A KEGG organism pathway
Organism: Myroides odoratimimus (Prokaryotes > Bacteria > Bacteroidota > Myroides)
Derived from the reference map by orthology, which does not show that the pathway is active here.

[Reactions]
- L-Aspartate => L-Asparagine. ATP + L-Aspartate + Ammonia <=> AMP + Diphosphate + L-Asparagine (R00483, EC 6.3.1.1). Catalysed by aspartate--ammonia ligase: AS202_05735.
- L-Asparagine => L-Aspartate. L-Asparagine + H2O <=> L-Aspartate + Ammonia (R00485, EC 3.5.1.1). Catalysed by L-asparaginase: ansB (AS202_01190), AS202_06825.
- 3-Cyano-L-alanine => gamma-Glutamyl-beta-cyanoalanine. 3-Cyano-L-alanine + L-Glutamate <=> gamma-Glutamyl-beta-cyanoalanine + H2O (R03970, EC 2.3.2.2). Catalysed by gamma-glutamyltranspeptidase / glutathione hydrolase: AS202_11485.
- 3-Aminopropiononitrile => gamma-Glutamyl-beta-aminopropiononitrile. 3-Aminopropiononitrile + L-Glutamate <=> gamma-Glutamyl-beta-aminopropiononitrile + H2O (R03971, EC 2.3.2.2). Catalysed by gamma-glutamyltranspeptidase / glutathione hydrolase: AS202_11485.
- Glycine <=> L-Serine. 5,10-Methylenetetrahydrofolate + Glycine + H2O <=> Tetrahydrofolate + L-Serine (R00945, EC 2.1.2.1). Catalysed by glycine hydroxymethyltransferase: glyA (AS202_15005), glyA (AS202_13060).

Name of this pathway: Cyanoamino acid metabolism - Myroides odoratimimus
KEGG pathway mod00460
Class: Metabolism > Metabolism of other amino acids
